DTDP-L-rhamnose biosynthesis in Flavobacterium dankookense

Class: Carbohydrate biosynthesis. Proteins placed by automatic annotation (unreviewed entries).

Member: dTDP-4-dehydrorhamnose 3,5-epimerase (EC 5.1.3.13). Genes: BC748_1004 (A0A4R6QDR6)
  dTDP-4-dehydro-6-deoxy-alpha-D-glucose = dTDP-4-dehydro-beta-L-rhamnose [RHEA:16969]
Member: dTDP-4-dehydrorhamnose reductase (EC 1.1.1.133). Genes: BC748_1003 (A0A4V3CSD3)
  dTDP-beta-L-rhamnose + NADP(+) = dTDP-4-dehydro-beta-L-rhamnose + NADPH + H(+) [RHEA:21796]
